Cofactor biosyntheses

Organism: Triticum turgidum
Source: Plant Reactome R-TTU-2867929

Inferred computationally, by protein orthology, from the curated rice pathway; names of forms and residue numbers follow that pathway's proteins.

Parent pathway: Metabolism and regulation
Child pathways:
- Ascorbate biosynthesis
- Biotin biosynthesis II
- Chlorophyll a biosynthesis I
- Chlorophyll a biosynthesis II
- Chlorophyll cycle
- Flavin biosynthesis
- Folate polyglutamylation I
- Folate polyglutamylation II
- Gamma-glutamyl cycle
- Glutathione biosynthesis
- Glutathione redox reactions I
- Glutathione redox reactions II
- Methylerythritol phosphate pathway
- NAD biosynthesis I (from aspartate)
- Pantothenate and coenzyme A biosynthesis III
- Pantothenate biosynthesis I
- Pantothenate biosynthesis II
- Phylloquinone biosynthesis
- Pyridoxal 5'-phosphate biosynthesis
- Pyridoxal 5'-phosphate salvage pathway
- Pyridoxamine anabolism
- Tetrahydrofolate biosynthesis I
- Tetrahydrofolate biosynthesis II
- Tetrapyrrole biosynthesis I
- Thiamine biosynthesis
- Vitamin E biosynthesis

Members (sub-pathways included) (174): TRITD0Uv1G003140, TRITD0Uv1G004800, TRITD0Uv1G018410, TRITD0Uv1G020170, TRITD0Uv1G029730, TRITD0Uv1G036950, TRITD1Av1G009070, TRITD1Av1G010530, TRITD1Av1G024580, TRITD1Av1G090070, TRITD1Av1G105880, TRITD1Av1G111900, TRITD1Av1G134920, TRITD1Av1G143790, TRITD1Av1G162670, TRITD1Av1G176530, TRITD1Av1G181920, TRITD1Av1G209200, TRITD1Av1G221390, TRITD1Bv1G014160, TRITD1Bv1G032230, TRITD1Bv1G093980, TRITD1Bv1G106310, TRITD1Bv1G112470, TRITD1Bv1G128980, TRITD1Bv1G129010, TRITD1Bv1G136060, TRITD1Bv1G148780, TRITD1Bv1G162700, TRITD1Bv1G168760, TRITD1Bv1G186810, TRITD1Bv1G207880, TRITD1Bv1G215020, TRITD1Bv1G219030, TRITD2Av1G053030, TRITD2Av1G069660, TRITD2Av1G212420, TRITD2Av1G226460, TRITD2Av1G240730, TRITD2Av1G241870, TRITD2Av1G244420, TRITD2Av1G277340, TRITD2Av1G289160, TRITD2Av1G294880, TRITD2Bv1G064710, TRITD2Bv1G073940, TRITD2Bv1G176590, TRITD2Bv1G188590, TRITD2Bv1G201800, TRITD2Bv1G202760, TRITD2Bv1G205210, TRITD2Bv1G241320, TRITD2Bv1G258290, TRITD2Bv1G264320, TRITD3Av1G010870, TRITD3Av1G021090, TRITD3Av1G161360, TRITD3Av1G205080, TRITD3Av1G226070, TRITD3Av1G234340, TRITD3Av1G250600, TRITD3Bv1G000100, TRITD3Bv1G009930, TRITD3Bv1G024720, TRITD3Bv1G067510, TRITD3Bv1G140100, TRITD3Bv1G185820, TRITD3Bv1G205140, TRITD3Bv1G223420, TRITD3Bv1G242450, TRITD4Av1G000860, TRITD4Av1G007820, TRITD4Av1G025400, TRITD4Av1G073360, TRITD4Av1G079620, TRITD4Av1G117050, TRITD4Av1G185210, TRITD4Av1G234080, TRITD4Av1G249310, TRITD4Bv1G020500, TRITD4Bv1G067650, TRITD4Bv1G084690, TRITD4Bv1G091100, TRITD4Bv1G103860, TRITD4Bv1G144570, TRITD4Bv1G166520, TRITD4Bv1G174780, TRITD4Bv1G196480, TRITD4Bv1G196960, TRITD4Bv1G197060, TRITD4Bv1G198660, TRITD4Bv1G198980, TRITD4Bv1G199590, TRITD5Av1G025360, TRITD5Av1G026900, TRITD5Av1G055860, TRITD5Av1G101180, TRITD5Av1G146440, TRITD5Av1G151880, TRITD5Av1G167410, TRITD5Av1G182720, TRITD5Av1G198990, TRITD5Av1G237690, TRITD5Av1G247030, TRITD5Av1G247570, TRITD5Av1G247730, TRITD5Av1G247820, TRITD5Av1G249120, TRITD5Av1G249360, TRITD5Av1G249970, TRITD5Av1G257300, TRITD5Bv1G024790, TRITD5Bv1G027610, TRITD5Bv1G050320, TRITD5Bv1G056020, TRITD5Bv1G083310, TRITD5Bv1G117780, TRITD5Bv1G136250, TRITD5Bv1G140970, TRITD5Bv1G159130, TRITD5Bv1G171990, TRITD5Bv1G185050, TRITD5Bv1G192590, TRITD6Av1G027400, TRITD6Av1G048900, TRITD6Av1G049270, TRITD6Av1G050440, TRITD6Av1G052780, TRITD6Av1G063260, TRITD6Av1G126630, TRITD6Av1G135150, TRITD6Av1G150260, TRITD6Av1G152630, TRITD6Av1G170960, TRITD6Av1G189200, TRITD6Av1G189810, TRITD6Av1G218270, TRITD6Bv1G040950, TRITD6Bv1G061230, TRITD6Bv1G061930, TRITD6Bv1G063040, TRITD6Bv1G064880, TRITD6Bv1G073010, TRITD6Bv1G111170, TRITD6Bv1G128050, TRITD6Bv1G136430, TRITD6Bv1G138850, TRITD6Bv1G143480, TRITD6Bv1G157900, TRITD6Bv1G179410, TRITD6Bv1G180190, TRITD6Bv1G217150, TRITD7Av1G013490, TRITD7Av1G026440, TRITD7Av1G046880, TRITD7Av1G081670, TRITD7Av1G089610, TRITD7Av1G102570, TRITD7Av1G103490, TRITD7Av1G109440, TRITD7Av1G116340, TRITD7Av1G177890, TRITD7Av1G224310, TRITD7Av1G237210, TRITD7Bv1G020930, TRITD7Bv1G056850, TRITD7Bv1G070860, TRITD7Bv1G075970, TRITD7Bv1G077550, TRITD7Bv1G081560, TRITD7Bv1G086990, TRITD7Bv1G139920, TRITD7Bv1G174100, TRITD7Bv1G185770